L-histidine degradation into L-glutamate in Tianweitania populi

Class: Amino-acid degradation. Proteins placed by automatic annotation (unreviewed entries).

Sub-pathway: N-formimidoyl-L-glutamate from L-histidine
Step 1 of 3: histidine ammonia-lyase (EC 4.3.1.3). Genes: hutH (GCM10016234_25080, A0A8J3DXM8)
  L-histidine = trans-urocanate + NH4(+) [RHEA:21232]
Step 2 of 3: urocanate hydratase (EC 4.2.1.49). Genes: hutU (GCM10016234_25060, A0A8J3DSK5)
  4-imidazolone-5-propanoate = trans-urocanate + H2O [RHEA:13101]
Step 3 of 3: imidazolonepropionase (EC 3.5.2.7). Genes: hutI (GCM10016234_25090, A0A8J3DQD0)
  4-imidazolone-5-propanoate + H2O = N-formimidoyl-L-glutamate [RHEA:23660]
